FoF1-type ATP synthase in Candidatus Trichorickettsia mobilis

Genome GCF_963422225.1 (Alphaproteobacteria); 9 of 12 orthologous groups present.

- AtpA, FoF1-type ATP synthase, alpha subunit (COG0056; EC 7.1.2.2): R2I74_RS02870 (WP_316353826.1, 514 aa)
- AtpD, FoF1-type ATP synthase, beta subunit (COG0055; EC 7.1.2.2): R2I74_RS02860 (WP_316353822.1, 479 aa)
- AtpG, FoF1-type ATP synthase, gamma subunit (COG0224; EC 7.1.2.2): R2I74_RS02865 (WP_316353824.1, 289 aa)
- AtpH, FoF1-type ATP synthase, delta subunit (COG0712; EC 7.1.2.2): R2I74_RS02875 (WP_316353828.1, 181 aa)
- AtpC, FoF1-type ATP synthase, epsilon subunit (COG0355; EC 7.1.2.2): R2I74_RS02855 (WP_316353819.1, 135 aa)
- AtpB, FoF1-type ATP synthase, membrane subunit a (COG0356; EC 7.1.2.2): R2I74_RS03055 (WP_316353895.1, 245 aa)
- AtpF, FoF1-type ATP synthase, membrane subunit b or b' (COG0711; EC 7.1.2.2): R2I74_RS03065 (WP_316353901.1, 159 aa), R2I74_RS03070 (WP_316353903.1, 158 aa)
- AtpE, FoF1-type ATP synthase, membrane subunit c/Archaeal/vacuolar-type H+-ATPase, subunit K (COG0636; EC 7.1.2.2): R2I74_RS03060 (WP_316353898.1, 74 aa)
- AtpZ, FoF1-type ATP synthase AtpZ/Atp1/AtpQ subunit, putative Ca2+/Mg2+ transporter (COG5336; EC 7.1.2.2): R2I74_RS03050 (WP_316353892.1, 90 aa)
Not found in this genome: AtpI (COG3312), Atp1 (COG5756), AtpR (COG5757)
